# Cellular respiration > oxidative phosphorylation > NADH dehydrogenase complex > non-core modules > component NDUFS6/13kDa

Organism: Chenopodium quinoa
Source: MapMan bin assignment (MapMan store resource 546)

Genes assigned to this bin (2):
- aur62028176-ra
- aur62002062-ra

Identifier: 2.4.1.4.5
Parent bin: Cellular respiration > oxidative phosphorylation > NADH dehydrogenase complex > non-core modules
